Organism: Deinococcus humi. Proteins placed by automatic annotation (unreviewed entries).

Sub-pathway: sn-glycerol 3-phosphate from glycerol
Step 1 of 1: glycerol kinase (EC 2.7.1.30). Genes: glpK (HNQ08_002045, A0A7W8JTG7)
  glycerol + ATP = sn-glycerol 3-phosphate + ADP + H(+) [RHEA:21644]

Pathway: glycerol degradation via glycerol kinase pathway (polyol metabolism) in Deinococcus humi.
